# Protein homeostasis > ubiquitin-proteasome system > ubiquitin-fold protein conjugation > ubiquitin conjugation (ubiquitylation) > ubiquitin-ligase E3 activities > HECT-type E3 ligase activities

Organism: Amborella trichopoda
Source: MapMan bin assignment (PLAZA 5.0)

Protein homeostasis > ubiquitin-proteasome system > ubiquitin-fold protein conjugation > ubiquitin conjugation (ubiquitylation) > ubiquitin-ligase E3 activities > HECT-type E3 ligase activities > monomeric E3 ubiquitin ligase (HECT) (6):
- ATR0304G007
- ATR0665G301
- ATR0693G276
- ATR0712G059
- ATR0767G187
- ATR1159G091

Identifier: 19.2.2.1.4.1
Parent bin: Protein homeostasis > ubiquitin-proteasome system > ubiquitin-fold protein conjugation > ubiquitin conjugation (ubiquitylation) > ubiquitin-ligase E3 activities
Child terms with annotated genes: Protein homeostasis > ubiquitin-proteasome system > ubiquitin-fold protein conjugation > ubiquitin conjugation (ubiquitylation) > ubiquitin-ligase E3 activities > HECT-type E3 ligase activities > monomeric E3 ubiquitin ligase (HECT) (6)
